# Carbapenem biosynthesis - Pseudomonas oryzihabitans PRS08-11306
KEGG pathway ppsl00332
Organism: Pseudomonas oryzihabitans PRS08-11306 (Prokaryotes > Bacteria > other Gammaproteobacteria > Pseudomonas)
Derived from the reference map by orthology, which does not show that the pathway is active here.
Class: Metabolism > Biosynthesis of other secondary metabolites

## Reactions
L-Glutamate => L-Glutamyl 5-phosphate. ATP + L-Glutamate <=> ADP + L-Glutamyl 5-phosphate (R00239, EC 2.7.2.11). Catalysed by glutamate 5-kinase: BJP27_09730.
L-Glutamyl 5-phosphate => L-Glutamate 5-semialdehyde. L-Glutamate 5-semialdehyde + Orthophosphate + NADP+ <=> L-Glutamyl 5-phosphate + NADPH + H+ (R03313, EC 1.2.1.41). Catalysed by glutamate-5-semialdehyde dehydrogenase: BJP27_19925.
